anthocyanidin modification (Arabidopsis)

Organism: Zea mays B73
Source: MaizeGDB_E2P2_B73 E2P2 pathway table (computationally predicted pathway/genome database)

Identifier: PWY-7450
Synonyms: Arabidopsis anthocyanin A11 biosynthesis
Pathway class: Anthocyanin Biosynthesis
Linked pathways: cyanidin -> anthocyanin biosynthesis
Evidence in the reference record: experimental
References: PMID 20035037, 11830144, 15807784, 21899608, 17425720, 17292360, 17600138, 23298714

Summary (from the reference record of this pathway):
The phenylpropanoid biosynthesis (see phenylpropanoid biosynthesis, initial reactions, phenylpropanoid biosynthesis) generates a multitude of compounds involved in structural integrity, plant defense and interactions with the biotic and abiotic environment [PMID 20035037]. It is also the gateway to a number of phenylpropanoid derivatives, for instance flavonoids which fulfill important roles in the reproduction and survival of plants. The model plant Arabidopsis thaliana represents the most thoroughly researched plant in terms of elucidating the biosynthetic routes, enzymes, encoding genes and regulatory aspects of the diverse compound classes originating from the basic phenylpropanoids. Descendants of this compounds, e.g. simple anthocyanins are often further modified by sequential hydroxylation, methylation, glucosylation and acylation which often results in complex anthocyanin structures such as the main anthocyanin found in Arabidopsis, i.e. -O-(2 [PMID 11830144]. Such modifications are discussed as metabolic events which may alter light-absorption properties, stabilize pigments, effect water solubility, lower enzymatic degradation and enhance their bioavailability in diet. The pathway depicted above describes the biosynthetic route of this compound also referred to as A11 according to the classification of [PMID 15807784]. Although the various steps leading to A11 have been enzymatically characterized and the reaction sequence is supported by experimental data certain modifications may still occur in a different order, for instance the xylosylation [PMID 21899608] or early acylation [PMID 17425720] of cyanidin-3-O-β-D-glucoside which is illustrated by the fork in the pathway which eventually merges into the formation of -O-xylosyl) 6. Nevertheless, in general the biosynthetic route to A11 is thought to proceed in a defined order rather than in a network of reactions [PMID 17425720]. Oftentimes enzymes catalyzing modification steps in secondary metabolism are characterized by broad substrate specificity and may not be identifiable through sequence homology which requires variegated approaches including transcriptomics and metabolomics analyses [PMID 17425720, 15807784, 17292360, 15908604]. The xylosylation at C-2" and the coumaryolation at C-6" appear to be the first modifications of cyanidin-3-O-β-D-glucoside because cyanidin 3,5-di-O-β-D-glucoside is not a suitable acceptor for the corresponding cyanidin 2"-xylosyltransferase [PMID 21899608] and cyanidin 6"-coumaroyltransferase [PMID 17425720]. Following the 5-O-glucosylation of -O-xylosyl) 6 [PMID 15807784] malonysation of the 5-Oglucose moiety is next because the cyanidin 5-O-glucoside 6"-O-malonyltransferase (5MaT) does not accept more advanced modified cyanide where the coumaroyl group has been further glucosylated [PMID 17292360]. In vivo experiments with Arabidopsis mutants with a knocked out serine carboxypeptidase-like (SCPL) enzyme that catalyzes sinapoylation indicate that this is the second to last step in the A11 formation [PMID 17600138] which biosynthesis is finalized by an acylglucose dependent anthocyanin glucosyltransferase [PMID 23298714].

Reactions in order:
1. cyanidin + UDP-α-D-glucose => cyanidin-3-O-β-D-glucoside + UDP + H+ (EC 2.4.1.115; RXN1F-775)
   enzyme: anthocyanidin 3-O-glucosyltransferase, encoded by Zm00001eb107750, Zm00001eb196630, Zm00001eb240520, Zm00001eb322260, Zm00001eb374230
2. cyanidin-3-O-β-D-glucoside + UDP-α-D-xylose => cyanidin 3-O-β-D-sambubioside + UDP + H+ (EC 2.4.2.51; RXN-15326)
   no enzyme is linked to this step in the database
3. cyanidin 3-O-β-D-sambubioside + (E)-4-coumaroyl-CoA + H+ => cyanidin 3-O-β-D-(p-coumaroyl)-sambubioside + coenzyme A (EC 2.3.1; RXN-15329)
   no enzyme is linked to this step in the database
4. cyanidin-3-O-β-D-glucoside + (E)-4-coumaroyl-CoA => cyanidin 3-O-β-D-p-coumaroylglucoside + coenzyme A (EC 2.3.1; RXN-15327)
   no enzyme is linked to this step in the database
   follows step 1
5. cyanidin 3-O-β-D-p-coumaroylglucoside + UDP-α-D-xylose => cyanidin 3-O-β-D-(p-coumaroyl)-sambubioside + UDP (EC 2.4.2; RXN-15328)
   no enzyme is linked to this step in the database
6. cyanidin 3-O-β-D-(p-coumaroyl)-sambubioside + UDP-α-D-glucose => cyanidin 3-O-[2"-O-(xylosyl)-6"-O-(p-coumaroyl) glucoside] 5-O-glucoside + UDP (EC 2.4.1; RXN-15330)
   no enzyme is linked to this step in the database
   follows step 3
7. cyanidin 3-O-[2"-O-(xylosyl)-6"-O-(p-coumaroyl) glucoside] 5-O-glucoside + malonyl-CoA + H+ => cyanidin 3-O-[2"-O-(xylosyl)-6"-O-(p-coumaroyl) glucoside] 5-O-malonylglucoside + coenzyme A (EC 2.3.1; RXN-15331)
   no enzyme is linked to this step in the database
8. cyanidin 3-O-[2"-O-(xylosyl)-6"-O-(p-coumaroyl) glucoside] 5-O-malonylglucoside + 1-O-sinapoyl-β-D-glucose => cyanidin 3-O-[2"-O-(2"'-O-(sinapoyl) xylosyl) 6"-O-(p-coumaroyl) glucoside] 5-O-[6""-O-(malonyl) glucoside + D-glucopyranose (EC 2.3.1; RXN-15332)
   no enzyme is linked to this step in the database
9. cyanidin 3-O-[2"-O-(2"'-O-(sinapoyl) xylosyl) 6"-O-(p-coumaroyl) glucoside] 5-O-[6""-O-(malonyl) glucoside + 1-O-sinapoyl-β-D-glucose => cyanidin 3-O-[2"-O-(2"'-O-(sinapoyl) xylosyl) 6"-O-(p-O-(glucosyl)-p-coumaroyl) glucoside] 5-O-[6""-O-(malonyl) glucoside + sinapate + H+ (EC 2.4.1; RXN-15333)
   no enzyme is linked to this step in the database

Genes (5): Zm00001eb107750, Zm00001eb196630, Zm00001eb240520, Zm00001eb322260, Zm00001eb374230
